Respiration in Parabacteroides johnsonii CL02T12C29
Subsystem of AGORA2 Parabacteroides johnsonii CL02T12C29, a genome-scale metabolic model of Parabacteroides johnsonii CL02T12C29, version 2.01. It holds 13 reactions and 9 genes.
Reactions are grouped by the subsystem they have in other AGORA2 strains.

1. ATP synthase (four protons for one ATP), periplasmatic
   ADP [cytoplasm] + 4 H+ [periplasm] + phosphate [cytoplasm] → ATP [cytoplasm] + H2O [cytoplasm] + 3 H+ [cytoplasm]

2. cytochrome oxidase bd (ubiquinol-8: 2 protons), periplasmatic
   2 H+ [cytoplasm] + 0.5 O2 [cytoplasm] + Ubiquinol-8 [cytoplasm] → H2O [cytoplasm] + 2 H+ [periplasm] + Ubiquinone-8 [cytoplasm]

3. Fe2 NAD oxidoreductase
   2 Fe2+ + H+ + NAD+ ⇌ 2 Fe3+ + NADH  (cytoplasm)
   Genes: HMPREF1077_RS17430
   MetaNetX MNXR7459

4. flavin reductase (NAD), EC 1.5.1.36, 1.5.1.41
   H+ + NADH + Riboflavin → NAD+ + Reduced riboflavin  (cytoplasm)
   Genes: HMPREF1077_RS03835
   MetaNetX MNXR82867

5. D-glyceraldehyde-3-phosphate:ferredoxin oxidoreductase, irreversible
   Oxidized ferredoxin + Glyceraldehyde 3-phosphate + H2O → 3-Phospho-D-glycerate + Reduced ferredoxin + H+  (cytoplasm)
   Genes: WP_008154933.1

6. hydrogenase (ubiquinone-8: 2 protons), periplasmatic
   Hydrogen [cytoplasm] + 2 H+ [cytoplasm] + Ubiquinone-8 [cytoplasm] → 2 H+ [periplasm] + Ubiquinol-8 [cytoplasm]

7. Hydrogenase (Demethylmenaquinone-8: 2 protons), EC 1.12.99.6
   2-Demethylmenaquinone 8 + Hydrogen → 2-Demethylmenaquinol 8  (cytoplasm)
   Genes: HMPREF1077_RS14915 and HMPREF1077_RS14920
   MetaNetX MNXR69268

8. NADH dehydrogenase (ubiquinone-8 ), EC 1.6.5.3
   H+ + NADH + Ubiquinone-8 → NAD+ + Ubiquinol-8  (cytoplasm)
   Genes: HMPREF1077_RS02495 or WP_008157756.1
   MetaNetX MNXR83430

9. NADH dehydrogenase (demethylmenaquinone-8 & 0 protons), EC 1.6.5.3
   2-Demethylmenaquinone 8 + H+ + NADH → 2-Demethylmenaquinol 8 + NAD+  (cytoplasm)
   Genes: WP_008157756.1 or HMPREF1077_RS02495
   MetaNetX MNXR26765

10. sn-glycerol 3-phosphate:quinone oxidoreductase
   Glycerol 3-phosphate + Chinone ⇌ Dihydroxyacetone phosphate + Hydroquinone  (cytoplasm)
   Genes: HMPREF1077_RS17595 or WP_008150315.1

11. cytochrome oxidase bd (menaquinol-8: 2 protons), periplasmatic
   2 H+ [cytoplasm] + Menaquinol 8 [cytoplasm] + 0.5 O2 [cytoplasm] → H2O [cytoplasm] + 2 H+ [periplasm] + Menaquinone 8 [cytoplasm]

12. Hydrogenase (menaquinone8: 2 protons), periplasmatic
   Hydrogen [cytoplasm] + 2 H+ [cytoplasm] + Menaquinone 8 [cytoplasm] → 2 H+ [periplasm] + Menaquinol 8 [cytoplasm]

13. NADH dehydrogenase (menaquinone-8 & 0 protons), EC 1.6.5.3
   H+ + Menaquinone 8 + NADH → Menaquinol 8 + NAD+  (cytoplasm)
   Genes: WP_008157756.1 or HMPREF1077_RS02495
   MetaNetX MNXR83428